# Protein homeostasis > ubiquitin-proteasome system > membrane-associated protein degradation > ER-associated protein degradation (ERAD) > delivery to proteasome > ubiquitin shuttling factor (DSK2)

Organism: Elaeis guineensis
Source: MapMan bin assignment (PLAZA 5.0)

Genes assigned to this bin (4):
- p5.00_sc00013_p0234
- p5.00_sc00191_p0001
- p5.00_sc00098_p0006
- p5.00_sc00014_p0175

Identifier: 19.2.4.2.4.3
Parent bin: Protein homeostasis > ubiquitin-proteasome system > membrane-associated protein degradation > ER-associated protein degradation (ERAD) > delivery to proteasome
